A KEGG organism pathway
Organism: Aristolochia californica (Eukaryotes > Plants > other Core angiosperms > Birthwort family)
The steps and any description are KEGG's general ones. This genome's genes are matched to them by orthology.
Only part of this genome's gene assignments is listed here.

Genes
* 137940457: ABC transporter G family member 21-like [K05681]
* 137945052: ABC transporter G family member 11-like [K05681]
* 137948216: ABC transporter G family member 22-like [K05681]

Name of this pathway: Folate transport and metabolism - Aristolochia californica
KEGG pathway acak04981
Class: Organismal Systems > Digestive system
